Adrenergic signaling in cardiomyocytes - Anomalospiza imberbis (cuckoo-finch)
KEGG pathway aib04261
Organism: Anomalospiza imberbis (cuckoo-finch) (Eukaryotes > Animals > Birds > Passeriformes)
Genes are placed on KEGG's reference pathway by orthology. The organism may not use every step.
Only part of this genome's gene assignments is listed here.
Class: Organismal Systems > Circulatory system

[Interactions and regulation (reference wiring, genes placed by orthology)]
KCNK2 binds POPDC2/POPDC3.
3',5'-Cyclic AMP activates POPDC2/POPDC3.
GNAS activates ADCY1 group (ADCY1, ADCY2, ADCY5, ADCY6, ADCY7, ADCY8, ADCY9).
ADCY1 group activates RAPGEF3/RAPGEF4.
RAPGEF3/RAPGEF4 activates MAPK13 group (MAPK13, MAPK14, MAPK12, MAPK11).
GNAI3/GNAI1/GNAI2 activates MAPK1 and PIK3CG/PIK3R5/PIK3R6.
PIK3CG/PIK3R5/PIK3R6 activates AKT3/AKT1.
PPP2CB group (PPP2CB, PPP2CA, PPP2R1A, PPP2R2A, PPP2R2C, PPP2R2D, PPP2R2B, PPP2R3B, PPP2R3C, PPP2R3A, PPP2R5A, PPP2R5D, PPP2R5E, PPP2R5C) inhibits CACNA1C group (CACNA1C, CACNA1D, CACNA1S, CACNA2D3, CACNG1, CACNG3, CACNG5) and RYR2 by dephosphorylation.
Calcium cation activates CALM2/CALM1/137474931 [CALM] and RYR2.
CALM2/CALM1/137474931 [CALM] activates CAMK2B group (CAMK2B, CAMK2D, CAMK2G, CAMK2A).
CAMK2B group activates SCN5A/SCN4B, CACNA1C group and RYR2 by phosphorylation.
PPP1CB/PPP1CA/PPP1CC inhibits CACNA1C group and RYR2 by dephosphorylation.
TNNT2 dissociates from ACTC1.
ACTC1 binds MYL2 group (MYL2, MYL3, MYL4, 137466030 [MYH6_7]).
PPP1CB/PPP1CA/PPP1CC activates PLN by dephosphorylation.
PLN binds ATP2A1/ATP2A2/ATP2A3.
PLCB4/PLCB1/PLCB2 activates Diacylglycerol and D-myo-Inositol 1,4,5-trisphosphate.
Diacylglycerol activates PRKCA.
PRKCA activates MAPK1.
CREM inhibits BCL2 and CREB1 group (CREB1, ATF4, CREB3L3, CREB3L4, CREB3, CREB3L2, CREB3L1, CREB5).
L-Noradrenaline activates ADRA1A/ADRA1B/ADRA1D.
L-Adrenaline activates ADRA1A/ADRA1B/ADRA1D.
TPM3/TPM4 binds ACTC1.
Calcium cation activates PRKCA.

[Genes]
FXYD2 (137462205): sodium/potassium-transporting ATPase subunit gamma (FXYD domain-containing ion transport regulator 2) [K01538]
ATP1B1 (137468863): sodium/potassium-transporting ATPase subunit beta [K01540]
ATP1B3 (137480023): sodium/potassium-transporting ATPase subunit beta [K01540]
ATP1B4 (137482495): sodium/potassium-transporting ATPase subunit beta [K01540]
BCL2 (137478259): apoptosis regulator Bcl-2 [K02161]
CALM2 (137471311): calmodulin [K02183]
137474931: calmodulin [K02183]
CALM1 (137475385): calmodulin [K02183]
PRKCA (137485477): classical protein kinase C alpha type [K02677; EC 2.7.11.13]
PPP2R1A (137467602): serine/threonine-protein phosphatase 2A regulatory subunit A [K03456]
ADRA1A (137463428): adrenergic receptor alpha-1A [K04135]
ADRA1B (137483349): adrenergic receptor alpha-1B [K04136]
ADRA1D (137473222): adrenergic receptor alpha-1D [K04137]
AGTR1 (137479978): angiotensin II receptor type 1 [K04166]
AGTR2 (137482444): angiotensin II receptor type 2 [K04167]
RAPGEF4 (137477150): Rap guanine nucleotide exchange factor 4 [K04351]
PPP2R2A (137463377): serine/threonine-protein phosphatase 2A regulatory subunit B [K04354]
PPP2R2C (137473005): serine/threonine-protein phosphatase 2A regulatory subunit B [K04354]
PPP2R2D (137478467): serine/threonine-protein phosphatase 2A regulatory subunit B [K04354]
PPP2R2B (137483295): serine/threonine-protein phosphatase 2A regulatory subunit B [K04354]
MAPK1 (137484742): mitogen-activated protein kinase 1/3 [K04371; EC 2.7.11.24]
ATF4 (137474603): cyclic AMP-dependent transcription factor ATF-4 [K04374]
PPP2CB (137472838): serine/threonine-protein phosphatase 2A catalytic subunit [K04382; EC 3.1.3.16]
PPP2CA (137483014): serine/threonine-protein phosphatase 2A catalytic subunit [K04382; EC 3.1.3.16]
MAPK13 (137462651): p38 MAP kinase [K04441; EC 2.7.11.24]
MAPK14 (137462653): p38 MAP kinase [K04441; EC 2.7.11.24]
MAPK12 (137473812): p38 MAP kinase [K04441; EC 2.7.11.24]
MAPK11 (137473814): p38 MAP kinase [K04441; EC 2.7.11.24]
AKT3 (137471252): RAC serine/threonine-protein kinase [K04456; EC 2.7.11.1]
AKT1 (137475210): RAC serine/threonine-protein kinase [K04456; EC 2.7.11.1]
CAMK2B (137463354): calcium/calmodulin-dependent protein kinase (CaM kinase) II [K04515; EC 2.7.11.17]
CAMK2D (137472854): calcium/calmodulin-dependent protein kinase (CaM kinase) II [K04515; EC 2.7.11.17]
CAMK2G (137478503): calcium/calmodulin-dependent protein kinase (CaM kinase) II [K04515; EC 2.7.11.17]
CAMK2A (137483103): calcium/calmodulin-dependent protein kinase (CaM kinase) II [K04515; EC 2.7.11.17]
GNAI3 (137462563): guanine nucleotide-binding protein G(i) subunit alpha [K04630]
GNAI1 (137473701): guanine nucleotide-binding protein G(i) subunit alpha [K04630]
GNAI2 (137480610): guanine nucleotide-binding protein G(i) subunit alpha [K04630]
GNAS (137484282): guanine nucleotide-binding protein G(s) subunit alpha [K04632]
SCN5A (137463839): voltage-gated sodium channel type V alpha [K04838]
SCN4B (137461987): voltage-gated sodium channel type IV beta [K04848]
CACNA1C (137474837): voltage-dependent calcium channel L type alpha-1C [K04850]
CACNA1D (137480631): voltage-dependent calcium channel L type alpha-1D [K04851]
CACNA1S (137462830): voltage-dependent calcium channel L type alpha-1S [K04857]
CACNA2D3 (137480636): voltage-dependent calcium channel alpha-2/delta-3 [K04860]
CACNG1 (137466636): voltage-dependent calcium channel gamma-1 [K04866]
CACNG3 (137483888): voltage-dependent calcium channel gamma-3 [K04868]
CACNG5 (137485481): voltage-dependent calcium channel gamma-5 [K04870]
KCNE1 (137465600): potassium voltage-gated channel Isk-related subfamily E member 1 [K04894]
KCNK2 (137471388): potassium channel subfamily K member 2 [K04913]
137474798: potassium voltage-gated channel KQT-like subfamily member 1 [K04926]
KCNQ1 (137476009): potassium voltage-gated channel KQT-like subfamily member 1 [K04926]
RYR2 (137471014): ryanodine receptor 2 [K04962]
SLC9A1 (137462321): solute carrier family 9 (sodium/hydrogen exchanger), member 1 [K05742]
137466347: solute carrier family 8 (sodium/calcium exchanger) [K05849]
SLC8A1 (137471866): solute carrier family 8 (sodium/calcium exchanger) [K05849]
SLC8A3 (137475678): solute carrier family 8 (sodium/calcium exchanger) [K05849]
ATP2B4 (137462597): P-type Ca2+ transporter type 2B [K05850; EC 7.2.2.10]
ATP2B1 (137474077): P-type Ca2+ transporter type 2B [K05850; EC 7.2.2.10]
ATP2B2 (137480474): P-type Ca2+ transporter type 2B [K05850; EC 7.2.2.10]
PLN (137470726): phospholamban [K05852]
ATP2A1 (137466897): P-type Ca2+ transporter type 2A [K05853; EC 7.2.2.10]
ATP2A2 (137484547): P-type Ca2+ transporter type 2A [K05853; EC 7.2.2.10]
ATP2A3 (137485630): P-type Ca2+ transporter type 2A [K05853; EC 7.2.2.10]
PLCB4 (137471611): phosphatidylinositol phospholipase C, beta [K05858; EC 3.1.4.11]
PLCB1 (137471627): phosphatidylinositol phospholipase C, beta [K05858; EC 3.1.4.11]
PLCB2 (137476320): phosphatidylinositol phospholipase C, beta [K05858; EC 3.1.4.11]
CREB1 (137477271): cyclic AMP-responsive element-binding protein 1 [K05870]
PPP1CB (137471309): serine/threonine-protein phosphatase PP1 catalytic subunit [K06269; EC 3.1.3.16]
PPP1CA (137476212): serine/threonine-protein phosphatase PP1 catalytic subunit [K06269; EC 3.1.3.16]
PPP1CC (137484575): serine/threonine-protein phosphatase PP1 catalytic subunit [K06269; EC 3.1.3.16]
RAPGEF3 (137486480): Rap guanine nucleotide exchange factor 3 [K08014]
ADCY1 (137479753): adenylate cyclase 1 [K08041; EC 4.6.1.1]
ADCY2 (137477394): adenylate cyclase 2 [K08042; EC 4.6.1.1]
ADCY5 (137476923): adenylate cyclase 5 [K08045; EC 4.6.1.1]
ADCY6 (137486950): adenylate cyclase 6 [K08046; EC 4.6.1.1]
ADCY7 (137481153): adenylate cyclase 7 [K08047; EC 4.6.1.1]
ADCY8 (137468846): adenylate cyclase 8 [K08048; EC 4.6.1.1]
ADCY9 (137483475): adenylate cyclase 9 [K08049; EC 4.6.1.1]
CREB5 (137484295): cyclic AMP-responsive element-binding protein 5 [K09047]
CREB3L3 (137463210): cyclic AMP-responsive element-binding protein 3 [K09048]
CREB3L4 (137463671): cyclic AMP-responsive element-binding protein 3 [K09048]
CREB3 (137465273): cyclic AMP-responsive element-binding protein 3 [K09048]
CREB3L2 (137474355): cyclic AMP-responsive element-binding protein 3 [K09048]
CREB3L1 (137475825): cyclic AMP-responsive element-binding protein 3 [K09048]
CREM (137462853): cAMP-responsive element modulator isoform X1 [K09052]
TPM3 (137463759): tropomyosin 3 [K09290]
MYL2 (137484587): myosin regulatory light chain 2 [K10351]
TPM4 (137463102): tropomyosin 4 [K10375]
PPP2R3B (137469671): serine/threonine-protein phosphatase 2A regulatory subunit B'' [K11583]
PPP2R3C (137475543): serine/threonine-protein phosphatase 2A regulatory subunit B'' [K11583]
PPP2R3A (137480127): serine/threonine-protein phosphatase 2A regulatory subunit B'' [K11583]
PPP2R5A (137471411): serine/threonine-protein phosphatase 2A regulatory subunit B' [K11584]
PPP2R5D (137471559): serine/threonine-protein phosphatase 2A regulatory subunit B' [K11584]
PPP2R5E (137475162): serine/threonine-protein phosphatase 2A regulatory subunit B' [K11584]
PPP2R5C (137475258): serine/threonine-protein phosphatase 2A regulatory subunit B' [K11584]
TNNT2 (137462840): troponin T, cardiac muscle [K12045]
ACTC1 (137475588): actin, alpha cardiac muscle [K12314]
MYL3 (137464824): myosin light chain 3 [K12749]
MYL4 (137486576): myosin light chain 4 [K12750]
137466030: myosin-6-like isoform X1 [K17751]
PIK3CG (137473749): phosphatidylinositol-4,5-bisphosphate 3-kinase catalytic subunit gamma [K21289; EC 2.7.1.153]
PIK3R5 (137485050): phosphoinositide-3-kinase regulatory subunit 5/6 [K21290]
PIK3R6 (137485058): phosphoinositide-3-kinase regulatory subunit 5/6 [K21290]
POPDC2 (137469324): popeye domain-containing protein 2 [K26206]
POPDC3 (137470608): popeye domain-containing protein 3 [K26207]
